Levilactobacillus brevis TMW 1.2112
===================================

Carbohydrate-active enzymes of this genome, by CAZy family (locus or protein name [GenBank protein]).
Taxonomy ID: 1580
Lineage: cellular organisms; Bacteria; Bacillati; Bacillota; Bacilli; Lactobacillales; Lactobacillaceae; Levilactobacillus
Glycoside Hydrolases (GH) in 32 proteins; GlycosylTransferases (GT) in 30 proteins; Carbohydrate Esterases (CE) in 3 proteins; Carbohydrate-Binding Modules (CBM) in 7 proteins

GH1 (1): AZI09_09805 [ARN90720.1]
GH2 (2): AZI09_11460 [ARN91009.1]; AZI09_11790 [ARN91067.1]
GH3 (1): AZI09_02170 [ARN89439.1]
GH13 (2): AZI09_00950 [ARN89232.1]; AZI09_10575 [ARN90856.1]
GH25 (5): AZI09_12130 [ARN91234.1]; AZI09_04000 [ARN89745.1]; AZI09_02140 [ARN91148.1]; AZI09_04575 [ARN89835.1]; AZI09_10600 [ARN90861.1]
GH28 (1): AZI09_11530 [ARN91022.1]
GH30 (1): AZI09_00755 [ARN89199.1]
GH31 (5): AZI09_12510 [ARN91304.1]; AZI09_02865 [ARN89556.1]; AZI09_08630 [ARN90521.1]; AZI09_09820 [ARN90722.1]; AZI09_11465 [ARN91010.1]
GH36 (2): AZI09_08490 [ARN90497.1]; AZI09_03125 [ARN89600.1]
GH39 (1): AZI09_11985 [ARN91101.1]
GH43 (1): AZI09_03175 [ARN89609.1]
GH43+CBM91 (1): AZI09_11935 [ARN91092.1]
GH51 (2): AZI09_03165 [ARN89607.1]; AZI09_00785 [ARN89204.1]
GH65 (2): AZI09_04670 [ARN89853.1]; AZI09_01010 [ARN89243.1]
GH67 (1): AZI09_12000 [ARN91103.1]
GH73 (2): AZI09_08640 [ARN90523.1]; AZI09_02915 [ARN89564.1]
GH105 (1): AZI09_11545 [ARN91025.1]
GHnc (1): AZI09_12185 [ARN91245.1]
GT2 (7): AZI09_04045 [ARN89752.1]; AZI09_10605 [ARN90862.1]; AZI09_07565 [ARN90353.1]; AZI09_06670 [ARN90191.1]; AZI09_12875 [ARN91366.1]; AZI09_12710 [ARN91340.1]; AZI09_12770 [ARN91350.1]
GT4 (12): AZI09_04920 [ARN91168.1]; AZI09_04170 [ARN89774.1]; AZI09_04950 [ARN89902.1]; AZI09_04910 [ARN89896.1]; AZI09_03670 (fragment) [ARN89685.1]; AZI09_04945 [ARN89901.1]; AZI09_04905 [ARN89895.1]; AZI09_12995 [ARN91386.1]; AZI09_03680 (fragment) [ARN89687.1]; AZI09_04165 [ARN89773.1]; AZI09_04940 [ARN89900.1]; AZI09_03685 [ARN89688.1]
GT8 (2): AZI09_12575 [ARN91315.1]; AZI09_12410 [ARN91288.1]
GT26 (2): AZI09_03665 [ARN89684.1]; AZI09_09370 [ARN90653.1]
GT28 (1): AZI09_05030 [ARN89916.1]
GT51 (2): AZI09_06425 [ARN90154.1]; AZI09_04800 [ARN89876.1]
GT119 (2): AZI09_05270 [ARN89958.1]; AZI09_08215 [ARN90448.1]
GT128 (2): AZI09_03695 (fragment) [ARN89690.1]; AZI09_03690 (fragment) [ARN89689.1]
CE4 (2): AZI09_12975 [ARN91383.1]; AZI09_11830 [ARN91075.1]
CE9 (1): AZI09_09385 [ARN90655.1]
CBM50 (5): AZI09_11560 [ARN91028.1]; AZI09_05960 [ARN90077.1]; AZI09_04450 [ARN89810.1]; AZI09_11555 [ARN91027.1]; AZI09_04515 [ARN89823.1]
CBM50+CBM50 (1): AZI09_05195 [ARN91174.1]